Polypeptide chain elongation in Sunxiuqinia dokdonensis

Class: Protein biosynthesis. Proteins placed by automatic annotation (unreviewed entries).

Other members. Genes: efp (NC99_27070, A0A0L8V8E6)
